Organism: Davidia involucrata
Source: MapMan bin assignment (PLAZA 5.0)

Genes assigned to this bin (2):
- Dinv04083
- Dinv41741

MapMan bin: Protein homeostasis > ubiquitin-proteasome system > N-degron pathways > Pro/N-degron pathway > GID ubiquitination complex > component RanBPM/GID1
Identifier: 19.2.1.3.1.1
Parent bin: Protein homeostasis > ubiquitin-proteasome system > N-degron pathways > Pro/N-degron pathway > GID ubiquitination complex
